Amino acid metabolism > biosynthesis > shikimate family > tryptophan > anthranilate synthase heterodimer > subunit alpha
Lactuca sativa, MapMan bin assignment (PLAZA 5.0)

Identifier: 4.1.5.3.1.1
Parent bin: Amino acid metabolism > biosynthesis > shikimate family > tryptophan > anthranilate synthase heterodimer

Genes assigned to this bin (2):
- Lsat_1_v5_gn_8_12480
- Lsat_1_v5_gn_9_19481
